ErbB signaling pathway - Sceloporus undulatus (fence lizard)
KEGG pathway sund04012
Organism: Sceloporus undulatus (fence lizard) (Eukaryotes > Animals > Reptiles > Squamata)
Projected from a reference pathway through KEGG orthologs, so not all of it need apply to this organism.
Class: Environmental Information Processing > Signal transduction

[Interactions and regulation (reference wiring, genes placed by orthology)]
  EGF activates EGFR.
  EGFR activates PLCG1/PLCG2/121929490 [PLCG1], 121933099 [STAT5B], CRK/CRKL/121932763 [CRK] and SHC1 group (SHC1, SHC2, SHC3, SHC4) by phosphorylation.
  EGFR activates SRC and GRB2.
  PLCG1/PLCG2/121929490 [PLCG1] is linked to CAMK2A group (CAMK2A, CAMK2G, CAMK2D, CAMK2B) via D-myo-Inositol 1,4,5-trisphosphate.
  PLCG1/PLCG2/121929490 [PLCG1] is linked to PRKCA/PRKCB/PRKCG via Diacylglycerol.
  SRC activates PTK2 by phosphorylation.
  CRK/CRKL/121932763 [CRK] activates ABL1/ABL2.
  SHC1 group activates GRB2.
  GRB2 activates SOS1/SOS2.
  SOS1/SOS2 activates HRAS group (HRAS, KRAS, NRAS, 121935008 [KRAS]).
  HRAS group activates BRAF/RAF1/ARAF.
  BRAF/RAF1/ARAF activates MAP2K1/MAP2K2/121921221 [MAP2K2] by phosphorylation.
  MAP2K1/MAP2K2/121921221 [MAP2K2] activates MAPK1/MAPK3 by phosphorylation.
  MAPK1/MAPK3 activates MYC and ELK1 by phosphorylation.
  GRB2 activates GAB1.
  GAB1 activates PIK3CB group (PIK3CB, PIK3CA, PIK3CD, PIK3R1, 121932579 [PIK3CA_B_D], 121928626 [PIK3R1_2_3]).
  PIK3CB group is linked to AKT2/AKT3/AKT1 via Phosphatidylinositol-3,4,5-trisphosphate.
  AKT2/AKT3/AKT1 activates MTOR by phosphorylation.
  AKT2/AKT3/AKT1 inhibits GSK3B, 121918739 [CDKN1B] and CDKN1A by phosphorylation.
  MTOR activates RPS6KB1/RPS6KB2 by phosphorylation.
  EGFR activates PLCG1/PLCG2/121929490 [PLCG1], CBLC group (CBLC, CBL, 121917208 [CBLB], 121917254 [CBLB]), 121933099 [STAT5B] and CRK/CRKL/121932763 [CRK] by phosphorylation.
  EGFR activates SRC and GRB2.
  EGFR acts indirectly on NCK2.
  NCK2 activates PAK1 group (PAK1, PAK2, PAK3, PAK4, PAK5, PAK6).
  PAK1 group acts indirectly on MAP2K4/MAP2K7.
  MAP2K4/MAP2K7 activates MAPK9/MAPK10 by phosphorylation.
  MAPK9/MAPK10 activates JUN and ELK1 by phosphorylation.
  TGFA activates EGFR.
  AREG activates EGFR.
  BTC activates EGFR and ERBB4.
  ERBB4 activates SHC1 group by phosphorylation.
  ERBB4 activates GRB2 and PIK3CB group.
  ERBB4 activates 121933099 [STAT5B] by phosphorylation.
  HBEGF activates EGFR and ERBB4.
  121935802 [EREG] activates EGFR and ERBB4.
  ERBB2 activates SHC1 group by phosphorylation.
  ERBB2 activates GRB2.
  121922729 [NRG1] activates ERBB3 and ERBB4.
  ERBB3 activates PIK3CB group.
  NRG2 activates ERBB3 and ERBB4.
  The complex of ERBB3 + ERBB2 activates SHC1 group by phosphorylation.
  The complex of ERBB3 + ERBB2 activates GRB2.
  NRG3 activates ERBB4.
  The complex of ERBB4 + ERBB2 activates SHC1 group by phosphorylation.
  The complex of ERBB4 + ERBB2 activates GRB2 and PIK3CB group.

[Genes]
  PIK3CB (121925257): phosphatidylinositol 4,5-bisphosphate 3-kinase catalytic subunit beta isoform isoform X1 [K00922; EC 2.7.1.153]
  PIK3CA (121925596): phosphatidylinositol 4,5-bisphosphate 3-kinase catalytic subunit alpha isoform [K00922; EC 2.7.1.153]
  121932579: phosphatidylinositol-4,5-bisphosphate 3-kinase catalytic subunit alpha/beta/delta [K00922; EC 2.7.1.153]
  PIK3CD (121937300): phosphatidylinositol 4,5-bisphosphate 3-kinase catalytic subunit delta isoform [K00922; EC 2.7.1.153]
  PLCG1 (121929364): 1-phosphatidylinositol 4,5-bisphosphate phosphodiesterase gamma-1 isoform X1 [K01116; EC 3.1.4.11]
  121929490: 1-phosphatidylinositol 4,5-bisphosphate phosphodiesterase gamma-1-like isoform X1 [K01116; EC 3.1.4.11]
  PIK3R1 (121923252): phosphatidylinositol 3-kinase regulatory subunit alpha isoform X1 [K02649]
  121928626: phosphoinositide-3-kinase regulatory subunit alpha/beta/delta [K02649]
  PRKCA (121924105): protein kinase C alpha type isoform X1 [K02677; EC 2.7.11.13]
  HRAS (121926328): GTPase HRas [K02833]
  GSK3B (121920614): glycogen synthase kinase-3 beta [K03083; EC 2.7.11.26]
  SOS1 (121920742): son of sevenless homolog 1 [K03099]
  SOS2 (121927270): LOW QUALITY PROTEIN: son of sevenless homolog 2 [K03099]
  EGF (121931923): LOW QUALITY PROTEIN: pro-epidermal growth factor [K04357]
  EGFR (121935547): epidermal growth factor receptor isoform X1 [K04361; EC 2.7.10.1]
  GRB2 (121921457): growth factor receptor-bound protein 2 isoform X1 [K04364]
  BRAF (121930700): serine/threonine-protein kinase B-raf isoform X1 [K04365; EC 2.7.11.1]
  RAF1 (121921146): RAF proto-oncogene serine/threonine-protein kinase isoform X1 [K04366; EC 2.7.11.1]
  MAP2K1 (121934449): dual specificity mitogen-activated protein kinase kinase 1 [K04368; EC 2.7.12.2]
  121921221: dual specificity mitogen-activated protein kinase kinase 2 [K04369; EC 2.7.12.2]
  MAP2K2 (121936502): dual specificity mitogen-activated protein kinase kinase 2 [K04369; EC 2.7.12.2]
  MAPK1 (121916521): mitogen-activated protein kinase 1 [K04371; EC 2.7.11.24]
  MAPK3 (121932739): mitogen-activated protein kinase 3 [K04371; EC 2.7.11.24]
  ELK1 (121923709): ETS domain-containing protein Elk-1 isoform X1 [K04375]
  MYC (121929441): myc proto-oncogene protein [K04377]
  PAK1 (121925742): serine/threonine-protein kinase PAK 1 [K04409; EC 2.7.11.1]
  PAK2 (121925691): serine/threonine-protein kinase PAK 2 [K04410; EC 2.7.11.1]
  MAP2K4 (121921431): dual specificity mitogen-activated protein kinase kinase 4 isoform X1 [K04430; EC 2.7.12.2]
  MAP2K7 (121920395): LOW QUALITY PROTEIN: dual specificity mitogen-activated protein kinase kinase 7 [K04431; EC 2.7.12.2]
  CRK (121917039): adapter molecule crk [K04438]
  CRKL (121917981): crk-like protein [K04438]
  121932763: crk-like protein [K04438]
  MAPK9 (121923830): mitogen-activated protein kinase 9 isoform X1 [K04440; EC 2.7.11.24]
  MAPK10 (121931541): mitogen-activated protein kinase 10 isoform X1 [K04440; EC 2.7.11.24]
  JUN (121928905): transcription factor AP-1 [K04448]
  AKT2 (121915323): RAC-beta serine/threonine-protein kinase isoform X1 [K04456; EC 2.7.11.1]
  AKT3 (121919908): LOW QUALITY PROTEIN: RAC-gamma serine/threonine-protein kinase [K04456; EC 2.7.11.1]
  AKT1 (121934110): RAC-alpha serine/threonine-protein kinase [K04456; EC 2.7.11.1]
  CAMK2A (121921364): calcium/calmodulin-dependent protein kinase type II subunit alpha isoform X1 [K04515; EC 2.7.11.17]
  CAMK2G (121925870): calcium/calmodulin-dependent protein kinase type II subunit gamma [K04515; EC 2.7.11.17]
  CAMK2D (121931840): calcium/calmodulin-dependent protein kinase type II subunit delta isoform X1 [K04515; EC 2.7.11.17]
  CAMK2B (121935466): calcium/calmodulin-dependent protein kinase type II subunit beta isoform X1 [K04515; EC 2.7.11.17]
  RPS6KB1 (121917072): ribosomal protein S6 kinase beta-1 isoform X1 [K04688; EC 2.7.11.1]
  RPS6KB2 (121929722): ribosomal protein S6 kinase beta-2 isoform X1 [K04688; EC 2.7.11.1]
  CBLC (121916237): E3 ubiquitin-protein ligase CBL-C isoform X1 [K04707; EC 2.3.2.27]
  CBL (121934432): E3 ubiquitin-protein ligase CBL isoform X1 [K04707; EC 2.3.2.27]
  ERBB2 (121933598): receptor tyrosine-protein kinase erbB-2 isoform X1 [K05083; EC 2.7.10.1]
  ERBB3 (121923916): LOW QUALITY PROTEIN: receptor tyrosine-protein kinase erbB-3 [K05084; EC 2.7.10.1]
  ERBB4 (121919152): receptor tyrosine-protein kinase erbB-4 [K05085; EC 2.7.10.1]
  121922729: neuregulin 1 [K05455]
  NRG2 (121929064): neuregulin 2 [K05456]
  NRG3 (121927362): neuregulin 3 [K05457]
  SRC (121928245): proto-oncogene tyrosine-protein kinase Src isoform X1 [K05704; EC 2.7.10.2]
  PTK2 (121928719): focal adhesion kinase 1 isoform X1 [K05725; EC 2.7.10.2]
  PAK3 (121937306): serine/threonine-protein kinase PAK 3 isoform X1 [K05733; EC 2.7.11.1]
  PAK4 (121915441): LOW QUALITY PROTEIN: serine/threonine-protein kinase PAK 4 [K05734; EC 2.7.11.1]
  PAK6 (121933173): serine/threonine-protein kinase PAK 6 isoform X1 [K05735; EC 2.7.11.1]
  PAK5 (121918975): serine/threonine-protein kinase PAK 5 isoform X1 [K05736; EC 2.7.11.1]
  PLCG2 (121914835): 1-phosphatidylinositol 4,5-bisphosphate phosphodiesterase gamma-2 isoform X1 [K05859; EC 3.1.4.11]
  SHC1 (121915058): SHC-transforming protein 1 isoform X1 [K06279]
  ABL1 (121936304): LOW QUALITY PROTEIN: tyrosine-protein kinase ABL1 [K06619; EC 2.7.10.2]
  121918739: cyclin-dependent kinase inhibitor 1B [K06624]
  CDKN1A (121928569): cyclin-dependent kinase inhibitor 1 isoform X1 [K06625]
  MTOR (121936118): serine/threonine-protein kinase mTOR isoform X1 [K07203; EC 2.7.11.1]
  KRAS (121931822): GTPase KRas isoform X1 [K07827]
  121935008: GTPase KRas [K07827]
  NRAS (121929449): GTPase NRas [K07828]
  HBEGF (121929497): heparin-binding EGF-like growth factor [K08523]
  TGFA (121932956): transforming growth factor, alpha [K08774]
  ARAF (121923177): serine/threonine-protein kinase A-Raf isoform X1 [K08845; EC 2.7.11.1]
  ABL2 (121928509): tyrosine-protein kinase ABL2 isoform X1 [K08887; EC 2.7.10.2]
  GAB1 (121931126): GRB2-associated-binding protein 1 [K09593]
  AREG (121933631): amphiregulin [K09782]
  BTC (121933348): betacellulin [K09783]
  121935802: epiregulin [K09784]
  121933099: signal transducer and activator of transcription 5B [K11224]
  SHC2 (121937364): SHC-transforming protein 2 [K17447]
  SHC3 (121923451): SHC-transforming protein 3 isoform X1 [K17448]
  SHC4 (121933468): SHC-transforming protein 4 isoform X1 [K17449]
  PRKCB (121937565): protein kinase C beta type isoform X1 [K19662; EC 2.7.11.13]
  PRKCG (121932615): protein kinase C gamma type isoform X1 [K19663; EC 2.7.11.13]
  NCK2 (121926058): NCK adaptor protein 2 [K19862]
  121917208: E3 ubiquitin-protein ligase CBL-B [K22517; EC 2.3.2.27]
  121917254: E3 ubiquitin-protein ligase CBL-B [K22517; EC 2.3.2.27]
